Organism: Glycine max
Source: MapMan bin assignment (MapMan store resource 533)

Genes assigned to this bin (2):
- LOC100795461 (cell division control protein 45 homolog)
- LOC100777346 (cell division control protein 45 homolog)

MapMan bin: Cell division > DNA replication > initiation > auxiliary factor (CDC45)
Identifier: 13.1.2.1
Parent bin: Cell division > DNA replication > initiation
